EMBL GEMs Desulfovibrio aminophilus DSM 12254: Glycolysis / Gluconeogenesis
Organism: Desulfovibrio aminophilus DSM 12254
19 reactions and 30 genes.
The model file names no subsystems; reactions are grouped by the subsystem or pathway that their identifiers have in BiGG, VMH, KEGG or MetaCyc, so a group may be only a fragment of its pathway.

1. Alcohol dehydrogenase (ethanol, NADP) (ALCD2y), EC 1.1.1.1, 1.1.1.184, 1.1.1.2
   Ethanol + NADP+ <=> Acetaldehyde + H+ + NADPH  (cytosol)
   Genes: WP_027174610.1

2. Enolase (ENO), EC 4.2.1.11
   D-Glycerate 2-phosphate <=> H2O + Phosphoenolpyruvate  (cytosol)
   Genes: WP_027174958.1 or WP_027176587.1

3. Pyruvate kinase (PYK), EC 2.7.1.40
   ADP + H+ + Phosphoenolpyruvate => ATP + Pyruvate  (cytosol)
   Genes: WP_027175352.1 or WP_027175589.1 or WP_027175618.1

4. Phosphoenolpyruvate synthase (PPS), EC 2.7.9.2
   ATP + H2O + Pyruvate => AMP + 2 H+ + Phosphoenolpyruvate + Phosphate  (cytosol)
   Genes: WP_027174979.1 or WP_034609455.1

5. Fructose-bisphosphate aldolase (FBA), EC 4.1.2.13
   D-Fructose 1,6-bisphosphate <=> Dihydroxyacetone phosphate + Glyceraldehyde 3-phosphate  (cytosol)
   Genes: WP_027174911.1 or WP_027176341.1 or WP_027176638.1

6. Triose-phosphate isomerase (TPI), EC 5.3.1.1
   Dihydroxyacetone phosphate <=> Glyceraldehyde 3-phosphate  (cytosol)
   Genes: WP_027175004.1 or WP_027175005.1

7. Glyceraldehyde-3-phosphate dehydrogenase (GAPD), EC 1.2.1.59
   Glyceraldehyde 3-phosphate + NAD+ + Phosphate <=> 3-Phospho-D-glyceroyl phosphate + H+ + NADH  (cytosol)
   Genes: WP_027177177.1

8. Glyceraldehyde-3-phosphate dehydrogenase (NAD(P)+) (phosphorylating) (GAPDi_nadp), EC 1.2.1.59
   3-Phospho-D-glyceroyl phosphate + H+ + NADPH => Glyceraldehyde 3-phosphate + NADP+ + Phosphate  (cytosol)
   Genes: WP_027174912.1

9. Phosphoglycerate kinase (PGK), EC 2.7.2.3
   3-Phospho-D-glycerate + ATP <=> 3-Phospho-D-glyceroyl phosphate + ADP  (cytosol)
   Genes: WP_027175004.1

10. Fructose-bisphosphatase (FBP), EC 3.1.3.11
   D-Fructose 1,6-bisphosphate + H2O => D-Fructose 6-phosphate + Phosphate  (cytosol)
   Genes: WP_027174843.1 or WP_027176830.1

11. Glucose-6-phosphate isomerase (PGI), EC 5.3.1.9
   D-Glucose 6-phosphate <=> D-Fructose 6-phosphate  (cytosol)
   Genes: WP_027176304.1

12. Glycine-cleavage complex (GCCc), EC 1.8.1.4
   NAD+ + Dihydrolipolprotein => H+ + NADH + Lipoylprotein  (cytosol)
   Genes: WP_027175948.1

13. Hexokinase (D-glucose:ATP) (HEX1), EC 2.7.1.2
   ATP + D-Glucose => ADP + D-Glucose 6-phosphate + H+  (cytosol)
   Genes: WP_027174682.1

14. Phosphoglycerate mutase (PGM), EC 5.4.2.12
   D-Glycerate 2-phosphate <=> 3-Phospho-D-glycerate  (cytosol)
   Genes: WP_027174542.1 or WP_027174695.1 or WP_027174868.1 or WP_027176936.1

15. 1,4-alpha-glucan branching enzyme (glycogen -> bglycogen) (GLBRAN2), EC 2.4.1.18
   Glycogen => Branching glycogen  (cytosol)
   Genes: WP_034608554.1

16. Glycogen phosphorylase (GLCP2), EC 2.4.1.1
   Branching glycogen + Phosphate => D-Glucose 1-phosphate  (cytosol)
   Genes: WP_051202751.1

17. Glucose-1-phosphate adenylyltransferase (GLGC), EC 2.7.7.27
   ATP + D-Glucose 1-phosphate + H+ => ADPglucose + Diphosphate  (cytosol)
   Genes: WP_027174811.1

18. Glycogen synthase (ADPGlc) (GLCS1), EC 2.4.1.21
   ADPglucose => ADP + Glycogen + H+  (cytosol)
   Genes: WP_027175297.1 or WP_027176024.1

19. Glycogen phosphorylase (GLCP)
   Glycogen + Phosphate => D-Glucose 1-phosphate  (cytosol)
   Genes: WP_027175041.1 or WP_034608554.1 or WP_051202751.1